MapMan bin: Photosynthesis > photorespiration > glycolate oxidase
Species: Vanilla planifolia
Database: MapMan bin assignment (PLAZA 5.0)
Identifier: 1.3.2
Parent bin: Photosynthesis > photorespiration

Genes assigned to this bin (2):
- HPP92_017704
- HPP92_018625
